Organism: Brassica oleracea
Source: MapMan bin assignment (PLAZA 5.0)

Genes assigned to this bin (2):
- BolSC28t60307H
- BolSC28t60364H

MapMan bin: Cellular respiration > oxidative phosphorylation > ATP synthase complex > membrane MF0 subcomplex > subunit a
Identifier: 2.4.6.1.1
Parent bin: Cellular respiration > oxidative phosphorylation > ATP synthase complex > membrane MF0 subcomplex
